A KEGG organism pathway
Organism: Halomicrobium mukohataei (Prokaryotes > Archaea > Methanobacteriota > Halomicrobium)
Derived from the reference map by orthology, which does not show that the pathway is active here.

Interactions and regulation (reference wiring, genes placed by orthology):
  Key: -> activation, -| inhibition, => induced expression, =| repressed expression, --- binding, -+- dissociation, ..> indirect effect, -/- lost interaction, ... state change.
  Ubiquinone/Menaquinone/2-Demethylmenaquinone -| Hmuk_0626 [arcB]
  the complex of Hmuk_0249 [cheA] + Hmuk_2460 [mcp] group (Hmuk_2460 [mcp], Hmuk_1017 [mcp], Hmuk_2681 [mcp], Hmuk_3112 [mcp], Hmuk_2515 [mcp], Hmuk_1635 [mcp], Hmuk_1755 [mcp], Hmuk_2424 [mcp], Hmuk_2255 [mcp], Hmuk_3031 [mcp], Hmuk_0280 [mcp], Hmuk_1641 [mcp], Hmuk_1087 [mcp]) + Hmuk_0247 [cheW] -> Hmuk_0237 [cheY]; Hmuk_0248 [cheB] (phosphorylation)
  Hmuk_0248 [cheB] -| Hmuk_2460 [mcp] group (demethylation)
  Hmuk_0250 [cheR] -> Hmuk_2460 [mcp] group (methylation)

Genes:
  Hmuk_1793: phosphate binding protein [K02040]
  Hmuk_0357: phosphate binding protein [K02040]
  Hmuk_2484: peptidase S1 and S6 chymotrypsin/Hap [K04771; EC 3.4.21.107]
  Hmuk_0626: PAS/PAC sensor signal transduction histidine kinase [K07648; EC 2.7.13.3]
  Hmuk_1756: cytochrome oxidase assembly [K02259; EC 1.17.99.9]
  Hmuk_1938: Levansucrase [K00692; EC 2.4.1.10]
  Hmuk_3115: Citrate (pro-3S)-lyase [K01644; EC 4.1.3.34]
  Hmuk_2583: triphosphoribosyl-dephospho-CoA protein [K05966; EC 2.4.2.52]
  Hmuk_2470: DMSO reductase family type II enzyme, molybdopterin subunit [K00370; EC 1.7.5.1, 1.7.99.-]
  Hmuk_2469: DMSO reductase family type II enzyme, iron-sulfur subunit [K00371; EC 1.7.5.1, 1.7.99.-]
  Hmuk_0922: nitrogen regulatory protein P-II [K04751]
  Hmuk_0709: glutamine synthetase, type I [K01915; EC 6.3.1.2]
  Hmuk_2810: Thiolase [K00626; EC 2.3.1.9]
  Hmuk_2284: Propanoyl-CoA C-acyltransferase [K00626; EC 2.3.1.9]
  Hmuk_0250: MCP methyltransferase, CheR-type [K00575; EC 2.1.1.80]
  Hmuk_2460: methyl-accepting chemotaxis sensory transducer [K03406]
  Hmuk_1017: methyl-accepting chemotaxis sensory transducer [K03406]
  Hmuk_2681: methyl-accepting chemotaxis sensory transducer [K03406]
  Hmuk_3112: methyl-accepting chemotaxis sensory transducer [K03406]
  Hmuk_2515: methyl-accepting chemotaxis sensory transducer [K03406]
  Hmuk_1635: methyl-accepting chemotaxis sensory transducer [K03406]
  Hmuk_1755: methyl-accepting chemotaxis sensory transducer with Pas/Pac sensor [K03406]
  Hmuk_2424: methyl-accepting chemotaxis sensory transducer [K03406]
  Hmuk_2255: methyl-accepting chemotaxis sensory transducer [K03406]
  Hmuk_3031: methyl-accepting chemotaxis sensory transducer [K03406]
  Hmuk_0280: methyl-accepting chemotaxis sensory transducer [K03406]
  Hmuk_1641: methyl-accepting chemotaxis sensory transducer [K03406]
  Hmuk_1087: methyl-accepting chemotaxis sensory transducer [K03406]
  Hmuk_0247: CheW protein [K03408]
  Hmuk_0249: CheA signal transduction histidine kinase [K03407; EC 2.7.13.3]
  Hmuk_0237: response regulator receiver protein [K03413]
  Hmuk_0248: response regulator receiver modulated CheB methylesterase [K03412; EC 3.1.1.61, 3.5.1.44]
  Hmuk_1886: cytochrome bd ubiquinol oxidase subunit I [K00425; EC 7.1.1.7]
  Hmuk_1887: cytochrome d ubiquinol oxidase, subunit II [K00426; EC 7.1.1.7]
  Hmuk_0086: UDP-N-acetylglucosamine 2-epimerase [K01791; EC 5.1.3.14]
  Hmuk_0085: nucleotide sugar dehydrogenase [K02472; EC 1.1.1.336]
  Hmuk_2029: nucleotide sugar dehydrogenase [K02472; EC 1.1.1.336]

This pathway is Two-component system - Halomicrobium mukohataei.
KEGG pathway hmu02020
Class: Environmental Information Processing > Signal transduction
